Organism: Arachis ipaensis
Source: PlantRegMap
Method: promoter motif matches that lie in conserved elements or pass the FunTFBS conservation filter

Targets with a functional binding site (FunTFBS) (18):
Araip.11JMP, Araip.693RJ, Araip.6KE2F, Araip.7Z3MK, Araip.8HR8S, Araip.CG25P, Araip.FU4GL, Araip.FW8RP, Araip.GFX1Q, Araip.GM90H, Araip.H63QD, Araip.JXV3W, Araip.JY0X0, Araip.UJ6B2, Araip.X1WDR, Araip.X7S59, Araip.YL4Q6, Araip.ZE4M6

Targets with a motif in a conserved element (307):
Araip.01AT6 Araip.024P3 Araip.07K6B Araip.0B0J7 Araip.0EQ2M Araip.0W16T Araip.0Z6G1 Araip.1E1WQ Araip.1G7Y9 Araip.1S689 Araip.1S998 Araip.24TKU Araip.25LXE Araip.25ZCW Araip.2AL3W Araip.2CE24 Araip.2GT0E Araip.2S1NZ Araip.2V2W4 Araip.36PI6 Araip.36V5W Araip.386PW Araip.38LZ0 Araip.3H4X4 Araip.3L2I8
Araip.3QQ7J Araip.3X7QK Araip.45HI9 Araip.497ST Araip.4C13U Araip.4KU76 Araip.4R3C8 Araip.4S1KN Araip.4Y0Y0 Araip.50XQG Araip.523ZN Araip.53007 Araip.5804B Araip.5FP0F Araip.5JB56 Araip.5JS0F Araip.5MW6R Araip.5Q91Q Araip.6098Q Araip.618IQ Araip.67KBG Araip.67NK6 Araip.6FH8T Araip.6YC77 Araip.6ZS67
Araip.73KNR Araip.75JSE Araip.76E63 Araip.7944J Araip.7H128 Araip.7L3BE Araip.7M3FG Araip.7M6R1 Araip.8276P Araip.83LG1 Araip.85XCQ Araip.87NB5 Araip.8A4W6 Araip.8ES8W Araip.8F4W7 Araip.8GM6C Araip.8M1JQ Araip.8PA0T Araip.8WS8L Araip.92CPA Araip.95LB8 Araip.993UZ Araip.9D3W1 Araip.9F5T3 Araip.9MS4W
Araip.9NJ9P Araip.9T02K Araip.9V1GY Araip.A5C77 Araip.AI3RV Araip.AI4WW Araip.AKW6F Araip.AP70G Araip.AV4TD Araip.B594V Araip.B5K62 Araip.BB0SK Araip.BE2ME Araip.BGJ73 Araip.BHJ4H Araip.BJH1X Araip.BL1CU Araip.BW6Q6 Araip.BX1EY Araip.BY21E Araip.C00SG Araip.C00SS Araip.C20YE Araip.C70HN Araip.C7K33
Araip.C9ENU Araip.CAU9S Araip.CC2EP Araip.CCW4K Araip.CEP7H Araip.CJ8HX Araip.CL09E Araip.CX4FX Araip.D5HYW Araip.D61U9 Araip.D7BX4 Araip.D92AK Araip.DC3W4 Araip.DGU7J Araip.DL86S Araip.E4G9U Araip.E6C5N Araip.E6H47 Araip.EDV8G Araip.EN7EZ Araip.ET1GA Araip.EUM2S Araip.EW8JN Araip.F5D2P Araip.F6MG1
Araip.F7V65 Araip.FE2LB Araip.FGM9R Araip.FK103 Araip.G0TCZ Araip.G9XMB Araip.GU3VR Araip.GY7IN Araip.H1Q4T Araip.H2SSN Araip.H3T1N Araip.H3T69 Araip.H4G2Q Araip.H6D5I Araip.H6QSZ Araip.H94QL Araip.H9PHT Araip.HMV86 Araip.HUA7A Araip.I0GRJ Araip.I1BRI Araip.I8WNW Araip.IN1U1 Araip.IT9LR Araip.IW8WM
Araip.IWE8Z Araip.IX47H Araip.J0PEZ Araip.J8PF6 Araip.JBD8B Araip.JI5DA Araip.JIB5P Araip.JTV7J Araip.JUI60 Araip.K1TFX Araip.K5Y7B Araip.K79R5 Araip.KA3SR Araip.KE2KQ Araip.KE4TF Araip.KTB5G Araip.KX3VJ Araip.L1T00 Araip.L3K21 Araip.L3XXB Araip.L51JR Araip.L5JBB Araip.L8PML Araip.LA3HK Araip.LD20M
Araip.LFA0H Araip.LPX6K Araip.M0W9F Araip.M4FLV Araip.M6U7J Araip.M9WZJ Araip.MHZ9E Araip.MJ776 Araip.MLW7G Araip.MMA9E Araip.MMV43 Araip.MN7YY Araip.MU39B Araip.N1TIY Araip.N2TWA Araip.N5MMK Araip.N6UK3 Araip.N6UTJ Araip.N7W4G Araip.N9DIE Araip.NE3RP Araip.NH4AA Araip.NL7RX Araip.NP2I4 Araip.NS167
Araip.NT3HC Araip.NUV8F Araip.NVV9S Araip.P0403 Araip.P10LD Araip.P1U7K Araip.P224D Araip.P2BEY Araip.P4CIJ Araip.P6DH2 Araip.PAJ8C Araip.PRK60 Araip.PUP5G Araip.PYK88 Araip.Q0N0W Araip.Q0ZDP Araip.Q2F4W Araip.Q4K8M Araip.Q60T9 Araip.Q6406 Araip.Q6ZT8 Araip.Q8QU5 Araip.QDN6F Araip.QJ7G3 Araip.QM4D8
Araip.QM5IJ Araip.QXV18 Araip.QY66D Araip.QZA57 Araip.R0VZ6 Araip.R2ST5 Araip.R3S6C Araip.R564Z Araip.R5BDX Araip.R5ECS Araip.RP235 Araip.RQN0M Araip.RY0C3 Araip.S0NAQ Araip.S75TL Araip.S7NNV Araip.SD7LP Araip.SJ708 Araip.SK1RH Araip.SR57X Araip.SUE73 Araip.SWX6B Araip.SZ00A Araip.SZI4C Araip.T2D4X
Araip.T3NCH Araip.T6MF5 Araip.T7X22 Araip.T9A86 Araip.TG4KH Araip.U0AUG Araip.U5BY6 Araip.U5NBJ Araip.U6Y46 Araip.UP2U4 Araip.UQ44M Araip.UT77N Araip.V3JAD Araip.V531B Araip.V8L42 Araip.V919Q Araip.VB4DZ Araip.VB4KC Araip.VK9DV Araip.VL06X Araip.VLM2P Araip.VT79P Araip.VW283 Araip.W6EWA Araip.W6R0N
Araip.WMJ25 Araip.WPE0Z Araip.WR84Y Araip.WU624 Araip.WZM18 Araip.X02G0 Araip.X0XQ7 Araip.X33WA Araip.X38MK Araip.X3J23 Araip.X4GNJ Araip.X56U4 Araip.X5GG6 Araip.X5J07 Araip.XC0RV Araip.XFW1X Araip.XSU9J Araip.Y07A4 Araip.Y51YY Araip.Y6HJP Araip.Y6QYT Araip.Y7XSD Araip.YK09Y Araip.YLP7A Araip.YS3WM
Araip.Z142E Araip.Z1JK3 Araip.Z436N Araip.ZM731 Araip.ZU5H1 Araip.ZVJ0J Araip.ZWD56

Regulon: Araip.EDM7N targets
